# Biosynthesis of various plant secondary metabolites - Nocardia sputorum
KEGG pathway nspu00999
Organism: Nocardia sputorum (Prokaryotes > Bacteria > Actinomycetota > Nocardia)
Projected from a reference pathway through KEGG orthologs, so not all of it need apply to this organism.
Class: Metabolism > Biosynthesis of other secondary metabolites

Reactions:
- L-Methionine => S-Adenosyl-L-methionine. Orthophosphate + Diphosphate + S-Adenosyl-L-methionine <=> ATP + L-Methionine + H2O (R00177, EC 2.5.1.6). Catalysed by S-adenosylmethionine synthetase: metK (IFM12276_19780).
- cis-beta-D-Glucosyl-2-hydroxycinnamate => cis-2-Hydroxycinnamate. cis-beta-D-Glucosyl-2-hydroxycinnamate + H2O <=> cis-2-Hydroxycinnamate + D-Glucose (R04998, EC 3.2.1.21). Catalysed by beta-glucosidase: IFM12276_28750; beta-glucosidase: IFM12276_26150, IFM12276_28970, IFM12276_32870.
